Organism: Lolium perenne
Source: MapMan bin assignment (PLAZA 5.0)

Genes assigned to this bin (2):
- V3.Lp_chr4_0G20820
- V3.Lp_chr2_0G2926

MapMan bin: Protein biosynthesis > ribosome biogenesis > large ribosomal subunit (LSU) > LSU proteome > component RPL19
Identifier: 17.1.2.1.20
Parent bin: Protein biosynthesis > ribosome biogenesis > large ribosomal subunit (LSU) > LSU proteome
